One subsystem of EMBL GEMs Arthrobacter alpinus ERGS4 06, a genome-scale metabolic model of Arthrobacter alpinus ERGS4 06: 14 reactions and 1 gene.
The model file names no subsystems; reactions are grouped by the subsystem or pathway that their identifiers have in BiGG, VMH, KEGG or MetaCyc, so a group may be only a fragment of its pathway.

reaction | equation | compartment | EC | gene rule | PMID
Ketogluconate transport via diffusion  extracellular to periplasm | 2-Dehydro-D-gluconate [extracellular space] <=> 2-Dehydro-D-gluconate [periplasm] | several | - | - | -
3,4DHBZt2 | 3,4-Dihydroxybenzoate [extracellular space] <=> 3,4-Dihydroxybenzoate [periplasm] | several | - | - | -
4-hydroxybenzaldehyde transport via diffusion (extracellular to periplasm) | 4-Hydroxybenzaldehyde [extracellular space] <=> 4-Hydroxybenzaldehyde [periplasm] | several | - | - | -
Arsenate transporter (extracellular to periplasm) | Arsenate [extracellular space] <=> Arsenate [periplasm] | several | - | - | -
Benzyl alcohol transport via diffusion (extraorganism to periplasm) | Benzyl alcohol [periplasm] <=> Benzyl alcohol [extracellular space] | several | - | - | -
Fatty acid (dodecanoate) transport via facilitated irreversible diffusion (extracellular to periplasm) | Dodecanoate (n-C12:0) [extracellular space] => Dodecanoate (n-C12:0) [periplasm] | several | - | - | -
Hexadecanoate transport via facilitated irreversible diffusion (extracellular to periplasm) | Hexadecanoate (n-C16:0) [extracellular space] => Hexadecanoate (n-C16:0) [periplasm] | several | - | - | -
Hexadecenoate transport via facilitated irreversible diffusion (extracellular to periplasm) | Hexadecenoate (n-C16:1) [extracellular space] => Hexadecenoate (n-C16:1) [periplasm] | several | - | - | -
4-hydroxyphenylacetate transport via diffusion (extracellular to periplasm) | 4-Hydroxyphenylacetate [extracellular space] <=> 4-Hydroxyphenylacetate [periplasm] | several | - | WP_082633983.1 | -
Octadecanoate transport via facilitated irreversible diffusion (extracellular to periplasm) | Octadecanoate (n-C18:0) [extracellular space] => Octadecanoate (n-C18:0) [periplasm] | several | - | - | -
Protoheme transport irreversible out via diffusion (periplasm to extracellular) | Protoheme [periplasm] => Protoheme [extracellular space] | several | - | - | -
Salmochelin S4 Fe III transport via ton system extracellular | H+ [periplasm] + Salmochelin-S4-Fe-III [extracellular space] => H+ [cytosol] + Salmochelin-S4-Fe-III [periplasm] | several | - | - | -
Tetradecanoate transport via facilitated irreversible diffusion (extracellular to periplasm) | Tetradecanoate (n-C14:0) [extracellular space] => Tetradecanoate (n-C14:0) [periplasm] | several | - | - | -
Tetradecenoate transport via facilitated irreversible diffusion (extracellular to periplasm) | Tetradecenoate (n-C14:1) [extracellular space] => Tetradecenoate (n-C14:1) [periplasm] | several | - | - | -

Subsystem: Transport, Outer Membrane